Bostr.11568s0011 targets
Boechera stricta, PlantRegMap

Method: promoter motif matches that lie in conserved elements or pass the FunTFBS conservation filter

Targets with a functional binding site (FunTFBS) (28):
Bostr.13671s0122, Bostr.13208s0002, Bostr.13671s0034, Bostr.19424s0205, Bostr.22252s0325, Bostr.25993s0004, Bostr.13208s0001, Bostr.7128s0077, Bostr.18473s0216, Bostr.5022s0051, Bostr.10273s0252, Bostr.25219s0307, Bostr.26959s0311, Bostr.7128s0434, Bostr.20055s0018, Bostr.0556s0209, Bostr.3148s0187, Bostr.7128s0183, Bostr.25993s0043, Bostr.7128s0078, Bostr.13671s0011, Bostr.13671s0033, Bostr.30275s0442, Bostr.7867s0237, Bostr.26833s0610,
Bostr.18351s0146, Bostr.0597s0167, Bostr.5325s0075

Targets with a motif in a conserved element (121):
Bostr.0124s0038, Bostr.0556s0089, Bostr.0556s0090, Bostr.0556s0386, Bostr.0556s0611, Bostr.0556s0624, Bostr.0556s0712, Bostr.0568s0014, Bostr.0568s0112, Bostr.0568s0369, Bostr.0568s0512, Bostr.0568s0530, Bostr.0697s0138, Bostr.10273s0052, Bostr.10689s0055, Bostr.11793s0009, Bostr.11793s0084, Bostr.12302s0019, Bostr.12659s0004, Bostr.12863s0004, Bostr.13129s0179, Bostr.13129s0213, Bostr.13129s0410, Bostr.13129s0422, Bostr.13129s0487,
Bostr.13158s0004, Bostr.13158s0009, Bostr.13158s0301, Bostr.13158s0337, Bostr.13175s0020, Bostr.13175s0103, Bostr.13208s0045, Bostr.1460s0033, Bostr.1460s0094, Bostr.15697s0098, Bostr.15697s0239, Bostr.15774s0215, Bostr.15774s0273, Bostr.17016s0011, Bostr.18351s0132, Bostr.18473s0007, Bostr.19424s0027, Bostr.19424s0028, Bostr.19424s0105, Bostr.19424s0107, Bostr.19424s0428, Bostr.19424s0559, Bostr.19424s0908, Bostr.19424s0956, Bostr.19424s1109,
Bostr.19424s1143, Bostr.20129s0079, Bostr.20505s0016, Bostr.2128s0106, Bostr.2128s0123, Bostr.2128s0124, Bostr.22252s0044, Bostr.22252s0067, Bostr.23794s0162, Bostr.23794s0370, Bostr.23794s0562, Bostr.23794s0725, Bostr.23794s0726, Bostr.23794s0783, Bostr.23794s0784, Bostr.23794s0860, Bostr.25219s0409, Bostr.25219s0422, Bostr.25219s0543, Bostr.25463s0156, Bostr.25542s0013, Bostr.2570s0265, Bostr.25993s0046, Bostr.25993s0292, Bostr.26326s0040,
Bostr.26326s0043, Bostr.26527s0069, Bostr.26527s0400, Bostr.26527s0405, Bostr.26675s0208, Bostr.26675s0266, Bostr.26675s0436, Bostr.26833s0081, Bostr.26833s0518, Bostr.26833s0768, Bostr.26833s0855, Bostr.26959s0136, Bostr.26959s0247, Bostr.28243s0002, Bostr.28625s0061, Bostr.28625s0161, Bostr.28625s0271, Bostr.2902s0003, Bostr.29044s0028, Bostr.29044s0044, Bostr.29044s0050, Bostr.2983s0144, Bostr.30275s0061, Bostr.30275s0062, Bostr.30275s0092,
Bostr.30275s0273, Bostr.3148s0023, Bostr.3148s0024, Bostr.3640s0140, Bostr.5022s0037, Bostr.5325s0094, Bostr.6251s0038, Bostr.6251s0134, Bostr.6864s0056, Bostr.7128s0528, Bostr.7867s0154, Bostr.7867s0366, Bostr.7867s0495, Bostr.7867s0496, Bostr.7867s0593, Bostr.7867s0838, Bostr.7867s1171, Bostr.7867s1215, Bostr.7867s1282, Bostr.7867s1422, Bostr.8169s0035
